# Non-homologous end-joining - Sphingomonas paludis CJ99
KEGG pathway spaf03450
Organism: Sphingomonas paludis CJ99 (Prokaryotes > Bacteria > Alphaproteobacteria > Sphingomonadales)
The steps and any description are KEGG's general ones. This genome's genes are matched to them by orthology.
Only part of this genome's gene assignments is listed here.
Class: Genetic Information Processing > Replication and repair

[Genes]
  ligD (ACPVPU_13170): bifunctional non-homologous end joining protein LigD [K01971; EC 6.5.1.1]
